# Coenzyme metabolism > coenzyme A biosynthesis > pantothenate kinase

Organism: Phyllostachys edulis
Source: MapMan bin assignment (PLAZA 5.0)

Genes assigned to this bin (3):
- PH02Gene46352
- PH02Gene02606
- PH02Gene31676

Identifier: 7.4.2
Parent bin: Coenzyme metabolism > coenzyme A biosynthesis
